A KEGG organism pathway
Organism: Mycobacterium shottsii (Prokaryotes > Bacteria > Actinomycetota > Mycobacterium)
Derived from the reference map by orthology, which does not show that the pathway is active here.

Reactions:
1-Hydroxymethylnaphthalene => 1-Naphthaldehyde. 1-Hydroxymethylnaphthalene + NAD+ <=> 1-Naphthaldehyde + NADH + H+ (R06917, EC 1.1.1.1). Catalysed by S-(hydroxymethyl)glutathione dehydrogenase / alcohol dehydrogenase: adhB (MSHO_03860); acetaldehyde dehydrogenase / alcohol dehydrogenase: MSHO_01040; alcohol dehydrogenase, propanol-preferring: adhA_1 (MSHO_20540), adhA_2 (MSHO_40900).
(2-Naphthyl)methanol => 2-Naphthaldehyde. (2-Naphthyl)methanol + NAD+ <=> 2-Naphthaldehyde + NADH + H+ (R06927, EC 1.1.1.1). Catalysed by S-(hydroxymethyl)glutathione dehydrogenase / alcohol dehydrogenase: adhB; acetaldehyde dehydrogenase / alcohol dehydrogenase: MSHO_01040; alcohol dehydrogenase, propanol-preferring: adhA_1, adhA_2.

Compounds on the reference map, across all species:
Catechol; Succinyl-CoA; 2,5-Dihydroxybenzoate; Salicylate; Naphthalene; (2-Naphthyl)methanol; 2,3-Dihydroxytoluene; Naphthalene-1,2-diol; 1-Hydroxy-2-naphthoate; cis-1,2-Dihydronaphthalene-1,2-diol; Salicylaldehyde; trans-o-Hydroxybenzylidenepyruvate; 2-Hydroxychromene-2-carboxylate; 4-Methylcatechol; 1-Methylnaphthalene; cis-1,2-Dihydroxy-1,2-dihydro-8-methylnaphthalene; 1,2-Dihydroxy-8-methylnaphthalene; 2-Hydroxy-8-methylchromene-2-carboxylate; 2-Hydroxy-3-methylbenzalpyruvate; 3-Methylsalicylaldehyde; 3-Methylsalicylate; 1-Hydroxymethylnaphthalene; 1-Naphthaldehyde; 1-Naphthoic acid; cis-1,2-Dihydroxy-1,2-dihydro-8-carboxynaphthalene; 1,2-Dihydroxy-8-carboxynaphthalene; 2-Carboxy-2-hydroxy-8-carboxychromene; 2-Hydroxy-3-carboxybenzalpyruvate; 3-Formylsalicylic acid; 2-Hydroxyisophthalic acid; 2-Methylnaphthalene; 2-Naphthaldehyde; 4-Formylsalicylic acid; 2-Naphthoic acid; cis-1,2-Dihydroxy-1,2-dihydro-7-methylnaphthalene; 4-Methylsalicylate; cis-1,2-Dihydroxy-1,2-dihydro-7-hydroxymethylnaphthalene; 1,2-Dihydroxy-7-hydroxymethylnaphthalene; 2-Hydroxy-7-hydroxymethylchromene-2-carboxylate; 2-Hydroxy-4-hydroxymethylbenzalpyruvate; 4-Hydroxymethylsalicylaldehyde; 4-Hydroxymethylsalicylate; 4-Hydroxymethylcatechol; 5,6,7,8-Tetrahydro-2-naphthoic acid; cis-2-Carboxycyclohexyl-acetic acid; Decahydro-2-naphthoic acid; Tetralin; 2-Naphtylmethylsuccinic acid; Naphthyl-2-methyl-succinyl-CoA; Naphthyl-2-methylene-succinyl-CoA; Naphthyl-2-hydroxymethyl-succinyl CoA; Naphthyl-2-oxomethyl-succinyl-CoA; 2-Naphthoyl-CoA; 1,6-Naphthalenedisulfonic acid; 2,6-Naphthalenedisulfonic acid; 1,2-Dihydroxynaphthalene-6-sulfonate; (Z)-4-(2-Hydroxy-5-sulfonatophenyl)-2-oxo-3-butenoate; 5-Sulfosalicylate; 1-Naphthalenesulfonic acid; 2-Naphthalenesulfonic acid

The pathway described above: Naphthalene degradation - Mycobacterium shottsii
KEGG pathway msho00626
Class: Metabolism > Xenobiotics biodegradation and metabolism

Related pathways:
Tyrosine metabolism; Benzoate degradation; Xylene degradation
